# Protein homeostasis > proteolysis > serine-type peptidase activities

Organism: Carpinus fangiana
Source: MapMan bin assignment (PLAZA 5.0)

Protein homeostasis > proteolysis > serine-type peptidase activities > S8-class protease (subtilisin) families (21):
- Cfa005225
- Cfa000165
- Cfa005095
- Cfa002489
- Cfa020862
- Cfa009545
- Cfa001814
- Cfa013669
- Cfa003681
- Cfa022712
- Cfa001406
- Cfa013987
- Cfa003468
- Cfa001403
- Cfa002980
- Cfa011894
- Cfa008247
- Cfa001405
- Cfa001407
- Cfa000758
- Cfa004095

Protein homeostasis > proteolysis > serine-type peptidase activities > S9-class plastidial glutamyl peptidase (CGEP) (3):
- Cfa005794
- Cfa005796
- Cfa005797

Protein homeostasis > proteolysis > serine-type peptidase activities > S10-class serine carboxypeptidase (SCPL) (49):
Cfa001608, Cfa004686, Cfa004679, Cfa010301, Cfa004687, Cfa004147, Cfa004680, Cfa001804, Cfa009436, Cfa004682, Cfa012356, Cfa025233, Cfa001607, Cfa007521, Cfa000391, Cfa004678, Cfa007667, Cfa021773, Cfa004684, Cfa013493, Cfa026199, Cfa018362, Cfa022388, Cfa008200, Cfa013760,
Cfa010819, Cfa010816, Cfa004675, Cfa010626, Cfa020787, Cfa019985, Cfa008747, Cfa010820, Cfa015682, Cfa010817, Cfa026304, Cfa000392, Cfa004708, Cfa004689, Cfa004676, Cfa020729, Cfa004683, Cfa004690, Cfa016480, Cfa015010, Cfa021679, Cfa008616, Cfa006255, Cfa009903

Protein homeostasis > proteolysis > serine-type peptidase activities > S1-class protease (Deg) (9):
Cfa000508 Cfa007542 Cfa007455 Cfa002304 Cfa007838 Cfa006617 Cfa006035 Cfa019083 Cfa007422

Protein homeostasis > proteolysis > serine-type peptidase activities > S16-class protease (LON) (8):
- Cfa006700
- Cfa012363
- Cfa012970
- Cfa013385
- Cfa013888
- Cfa022261
- Cfa024900
- Cfa026163

Protein homeostasis > proteolysis > serine-type peptidase activities > S49-class plastidial protease (SppA) (1):
Cfa017729

Protein homeostasis > proteolysis > serine-type peptidase activities > S54-class protease (RBL)) (12):
- Cfa012116
- Cfa017366
- Cfa025342
- Cfa019996
- Cfa008291
- Cfa015762
- Cfa000631
- Cfa007942
- Cfa019355
- Cfa015759
- Cfa013344
- Cfa011515

Protein homeostasis > proteolysis > serine-type peptidase activities > S28-class serine carboxypeptidase (10):
- Cfa006789
- Cfa006947
- Cfa010116
- Cfa010118
- Cfa010119
- Cfa010122
- Cfa010123
- Cfa010125
- Cfa010126
- Cfa010127

Protein homeostasis > proteolysis > serine-type peptidase activities > mitochondrion Clp-type protease complex (4):
- Cfa004685
- Cfa008029
- Cfa012030
- Cfa016231

Protein homeostasis > proteolysis > serine-type peptidase activities > chloroplast Clp-type protease complex (13):
- Cfa005020
- Cfa005784
- Cfa006627
- Cfa007861
- Cfa008232
- Cfa008908
- Cfa012036
- Cfa012592
- Cfa012676
- Cfa016081
- Cfa018719
- Cfa019801
- Cfa020946

Identifier: 19.4.2
Parent bin: Protein homeostasis > proteolysis
Child terms with annotated genes: Protein homeostasis > proteolysis > serine-type peptidase activities > S8-class protease (subtilisin) families (21); Protein homeostasis > proteolysis > serine-type peptidase activities > S9-class plastidial glutamyl peptidase (CGEP) (3); Protein homeostasis > proteolysis > serine-type peptidase activities > S10-class serine carboxypeptidase (SCPL) (49); Protein homeostasis > proteolysis > serine-type peptidase activities > S1-class protease (Deg) (9); Protein homeostasis > proteolysis > serine-type peptidase activities > S16-class protease (LON) (8); Protein homeostasis > proteolysis > serine-type peptidase activities > S49-class plastidial protease (SppA) (1); Protein homeostasis > proteolysis > serine-type peptidase activities > S54-class protease (RBL)) (12); Protein homeostasis > proteolysis > serine-type peptidase activities > S28-class serine carboxypeptidase (10); Protein homeostasis > proteolysis > serine-type peptidase activities > mitochondrion Clp-type protease complex (4); Protein homeostasis > proteolysis > serine-type peptidase activities > chloroplast Clp-type protease complex (13)
